Organism: Paraburkholderia susongensis. Proteins placed by automatic annotation (unreviewed entries).

Other members. Genes: SAMN06265784_11191 (A0A1X7LYH5)

Pathway: hopanoid biosynthesis (secondary metabolite biosynthesis) in Paraburkholderia susongensis.
